One subsystem of EMBL GEMs Ferrovum myxofaciens P3G, a genome-scale metabolic model of Ferrovum myxofaciens P3G: 44 reactions and 2 genes.
The model file names no subsystems; reactions are grouped by the subsystem or pathway that their identifiers have in BiGG, VMH, KEGG or MetaCyc, so a group may be only a fragment of its pathway.

- Acetate [extracellular space] <=> Acetate [periplasm]. Acetate transport via diffusion (extracellular to periplasm), encoded by HO274_RS04485 [WP_031596385_1].
- N-Acetyl-D-glucosamine(anhydrous)N-Acetylmuramic acid [extracellular space] <=> N-Acetyl-D-glucosamine(anhydrous)N-Acetylmuramic acid [periplasm]. GlcNAc-anhMurNAc transport via diffusion (extracellular to periplasm), no gene assigned.
- Butyrate (n-C4:0) [extracellular space] <=> Butyrate (n-C4:0) [periplasm]. Butyrate transport via diffusion (extracellular to periplasm), encoded by HO274_RS04485 [WP_031596385_1].
- Calcium [extracellular space] <=> Calcium [periplasm]. Calcium (Ca+2) transport via diffusion (extracellular to periplasm) (EC 3.6.3.8), encoded by HO274_RS04485 [WP_031596385_1].
- Cadmium [extracellular space] <=> Cadmium [periplasm]. Cadmium (Cd+2) transport via diffusion (extracellular to periplasm), encoded by HO274_RS04485 [WP_031596385_1].
- Chloride [extracellular space] <=> Chloride [periplasm]. Chloride (Cl-1) transport via diffusion (extracellular to periplasm), encoded by HO274_RS04485 [WP_031596385_1].
- CO2 [extracellular space] <=> CO2 [periplasm]. CO2 transport via diffusion (extracellular to periplasm), encoded by HO274_RS04485 [WP_031596385_1].
- Co2+ [extracellular space] <=> Co2+ [periplasm]. Cobalt (Co+2) transport via diffusion (extracellular to periplasm), encoded by HO274_RS04485 [WP_031596385_1].
- Cu2+ [extracellular space] <=> Cu2+ [periplasm]. Copper (Cu+2) transport via diffusion (extracellular to periplasm), encoded by HO274_RS04485 [WP_031596385_1].
- L-Cysteine [extracellular space] <=> L-Cysteine [periplasm]. L-cysteine transport via diffusion (extracellular to periplasm), no gene assigned.
- Decanoate (n-C10:0) [extracellular space] <=> Decanoate (n-C10:0) [periplasm]. Decanoate transport via diffusion (extracellular to periplasm), no gene assigned.
- Ethanol [extracellular space] <=> Ethanol [periplasm]. Ethanol transport via diffusion (extracellular to periplasm), encoded by HO274_RS04485 [WP_031596385_1].
- Fe2+ [extracellular space] <=> Fe2+ [periplasm]. Iron (II) transport via diffusion (extracellular to periplasm), encoded by HO274_RS04485 [WP_031596385_1].
- Fe3+ [extracellular space] <=> Fe3+ [periplasm]. Iron (III) transport via diffusion (extracellular to periplasm), encoded by HO274_RS04485 [WP_031596385_1].
- Formate [extracellular space] <=> Formate [periplasm]. Formate transport via diffusion (extracellular to periplasm), encoded by HO274_RS04485 [WP_031596385_1].
- Sn-Glycero-3-phosphoethanolamine [extracellular space] <=> Sn-Glycero-3-phosphoethanolamine [periplasm]. Glycero-3-phosphoethanolamine transport via diffusion (extracellular to periplasm), no gene assigned.
- D-Glucuronate [extracellular space] <=> D-Glucuronate [periplasm]. D-glucuronat transport via diffusion (extracellular to periplasm), encoded by HO274_RS04485 [WP_031596385_1].
- Glycerol [extracellular space] <=> Glycerol [periplasm]. Glycerol transport via diffusion (extracellular to periplasm), encoded by HO274_RS04485 [WP_031596385_1].
- H2O [extracellular space] <=> H2O [periplasm]. H2O transport via diffusion (extracellular to periplasm), encoded by HO274_RS04485 [WP_031596385_1] or WP_051862613.1 (can also be spontaneous).
- H2 [extracellular space] <=> H2 [periplasm]. Hydrogen transport via diffusion (extracellular to periplasm), encoded by HO274_RS04485 [WP_031596385_1].
- H+ [extracellular space] <=> H+ [periplasm]. Proton transport via diffusion (extracellular to periplasm), encoded by HO274_RS04485 [WP_031596385_1].
- Hexanoate (n-C6:0) [extracellular space] <=> Hexanoate (n-C6:0) [periplasm]. Hexanoate transport via diffusion (extracellular to periplasm), no gene assigned.
- Hypoxanthine [extracellular space] <=> Hypoxanthine [periplasm]. Hypoxanthine transport via diffusion (extracellular to periplasm), encoded by HO274_RS04485 [WP_031596385_1].
- L-Isoleucine [extracellular space] <=> L-Isoleucine [periplasm]. L-isoleucine transport via diffusion (extracellular to periplasm), encoded by HO274_RS04485 [WP_031596385_1].
- Potassium [extracellular space] <=> Potassium [periplasm]. Potassium transport via diffusion (extracellular to periplasm), encoded by HO274_RS04485 [WP_031596385_1].
- L-Leucine [extracellular space] <=> L-Leucine [periplasm]. L-leucine transport via diffusion (extracellular to periplasm), encoded by HO274_RS04485 [WP_031596385_1].
- Methanol [extracellular space] <=> Methanol [periplasm]. Methanol transport via diffusion (extracellular to periplasm), encoded by HO274_RS04485 [WP_031596385_1].
- Magnesium [extracellular space] <=> Magnesium [periplasm]. Magnesium (Mg+2) transport via diffusion (extracellular to periplasm), encoded by HO274_RS04485 [WP_031596385_1].
- Mn2+ [extracellular space] <=> Mn2+ [periplasm]. Manganese (Mn+2) transport via diffusion (extracellular to periplasm), encoded by HO274_RS04485 [WP_031596385_1].
- Sodium [extracellular space] <=> Sodium [periplasm]. Sodium transport via diffusion (extracellular to periplasm), encoded by HO274_RS04485 [WP_031596385_1].
- Ammonium [extracellular space] <=> Ammonium [periplasm]. Ammonia transport via diffusion (extracellular to periplasm), encoded by HO274_RS04485 [WP_031596385_1] (can also be spontaneous).
- Nickel [extracellular space] <=> Nickel [periplasm]. Nickel transport via diffusion (extracellular to periplasm), encoded by HO274_RS04485 [WP_031596385_1].
- Nitrite [extracellular space] <=> Nitrite [periplasm]. Nitrite transport via diffusion (extracellular to periplasm), encoded by HO274_RS04485 [WP_031596385_1].
- Nitrate [extracellular space] <=> Nitrate [periplasm]. Nitrate transport via diffusion (extracellular to periplasm), encoded by HO274_RS04485 [WP_031596385_1].
- Octanoate (n-C8:0) [extracellular space] <=> Octanoate (n-C8:0) [periplasm]. Octanoate transport via diffusion (extracellular to periplasm), no gene assigned.
- Phosphate [extracellular space] <=> Phosphate [periplasm]. Phosphate transport via diffusion (extracellular to periplasm), encoded by HO274_RS04485 [WP_031596385_1].
- Propionate (n-C3:0) [extracellular space] <=> Propionate (n-C3:0) [periplasm]. Propionate transport via diffusion, encoded by HO274_RS04485 [WP_031596385_1].
- Pyruvate [extracellular space] <=> Pyruvate [periplasm]. Pyruvate transport via diffusion (extracellular to periplasm), encoded by HO274_RS04485 [WP_031596385_1].
- Sulfate [extracellular space] <=> Sulfate [periplasm]. Sulfate transport via diffusion (extracellular to periplasm), encoded by HO274_RS04485 [WP_031596385_1].
- D-tartrate [extracellular space] <=> D-tartrate [periplasm]. D-tartrate transport via diffusion (extracellular to periplasm), no gene assigned.
- Taurine [extracellular space] <=> Taurine [periplasm]. Taurine transport via diffusion (extracellular to periplasm), encoded by HO274_RS04485 [WP_031596385_1].
- Thiosulfate [extracellular space] <=> Thiosulfate [periplasm]. Thiosulfate transport via diffusion (extracellular to periplasm), encoded by HO274_RS04485 [WP_031596385_1].
- L-Valine [extracellular space] <=> L-Valine [periplasm]. L-valine transport via diffusion (extracellular to periplasm), encoded by HO274_RS04485 [WP_031596385_1].
- Zinc [extracellular space] <=> Zinc [periplasm]. Zinc (Zn+2) transport via diffusion (extracellular to periplasm), encoded by HO274_RS04485 [WP_031596385_1].

Genes: HO274_RS04485, WP_051862613.1

Subsystem: Transport, Outer Membrane Porin